Protoporphyrin-IX biosynthesis in Coccomyxa subellipsoidea C-169

Class: Porphyrin-containing compound metabolism. Proteins placed by automatic annotation (unreviewed entries).

Sub-pathway: 5-aminolevulinate from L-glutamyl-tRNA(Glu)
Step 1 of 2: glutamyl-tRNA reductase (EC 1.2.1.70). Genes: COCSUDRAFT_14561 (I0Z0N2)
  (S)-4-amino-5-oxopentanoate + tRNA(Glu) + NADP(+) = L-glutamyl-tRNA(Glu) + NADPH + H(+) [RHEA:12344]
Step 2 of 2: glutamate-1-semialdehyde 2,1-aminomutase (EC 5.4.3.8). Genes: COCSUDRAFT_29973 (I0YSE0)
  (S)-4-amino-5-oxopentanoate = 5-aminolevulinate [RHEA:14265]

Sub-pathway: coproporphyrinogen-III from 5-aminolevulinate
Step 1 of 4: porphobilinogen synthase (EC 4.2.1.24). Genes: COCSUDRAFT_48948 (I0YM23)
  2 5-aminolevulinate = porphobilinogen + 2 H2O + H(+) [RHEA:24064]
Step 3 of 4: uroporphyrinogen-III synthase (EC 4.2.1.75). Genes: COCSUDRAFT_37532 (I0YS35)
  hydroxymethylbilane = uroporphyrinogen III + H2O [RHEA:18965]
Step 4 of 4: uroporphyrinogen decarboxylase (EC 4.1.1.37). Genes: COCSUDRAFT_36798 (I0YW87), COCSUDRAFT_12409 (I0Z7Y3), COCSUDRAFT_11046 (I0Z9U4)
  uroporphyrinogen III + 4 H(+) = coproporphyrinogen III + 4 CO2 [RHEA:19865]

Sub-pathway: protoporphyrinogen-IX from coproporphyrinogen-III (O2 route)
Step 1 of 1: coproporphyrinogen oxidase (EC 1.3.3.3). Genes: COCSUDRAFT_38117 (I0YMR3), COCSUDRAFT_17262 (I0YTA2)
  coproporphyrinogen III + O2 + 2 H(+) = protoporphyrinogen IX + 2 CO2 + 2 H2O [RHEA:18257]

Sub-pathway: protoporphyrin-IX from protoporphyrinogen-IX
Step 1 of 1: protoporphyrinogen oxidase (EC 1.3.3.4). Genes: COCSUDRAFT_43582 (I0YSB8)
  protoporphyrinogen IX + 3 O2 = protoporphyrin IX + 3 H2O2 [RHEA:25576]

Not placed at a step:
Other members. Genes: COCSUDRAFT_57875 (I0YP30), COCSUDRAFT_53003 (I0Z1R0)
